Organism: Drosophila erecta. Proteins placed by automatic annotation (unreviewed entries).

Member: medium-chain acyl-CoA dehydrogenase (EC 1.3.8.7). Genes: Dere\GG14445 (Dere_GG14445, B3NF95)
  a medium-chain 2,3-saturated fatty acyl-CoA + oxidized [electron-transfer flavoprotein] + H(+) = a medium-chain (2E)-enoyl-CoA + reduced [electron-transfer flavoprotein] [RHEA:14477]

Pathway: mitochondrial fatty acid beta-oxidation (lipid metabolism) in Drosophila erecta.
